Glycerol degradation via glycerol kinase pathway in Rhizobium chutanense

Class: Polyol metabolism. Proteins placed by automatic annotation (unreviewed entries).

Sub-pathway: sn-glycerol 3-phosphate from glycerol
Step 1 of 1: glycerol kinase (EC 2.7.1.30). Genes: glpK (CO666_23875, A0A2A6J6F6), glpK (CO666_04815, A0A2A6JIQ2)
  glycerol + ATP = sn-glycerol 3-phosphate + ADP + H(+) [RHEA:21644]
